EMBL GEMs Rickettsia rhipicephali str 3 7 female6 CWPP: Cell Envelope Biosynthesis
Organism: Rickettsia rhipicephali str 3 7 female6 CWPP
112 reactions and 23 genes.
The model file names no subsystems; reactions are grouped by the subsystem or pathway that their identifiers have in BiGG, VMH, KEGG or MetaCyc, so a group may be only a fragment of its pathway.

reaction | equation | compartment | EC | gene rule | PMID
3-oxoacyl-[acyl-carrier-protein] reductase (n-C4:0) | Acetoacetyl-ACP + H+ + NADPH <=> (3R)-3-Hydroxyacyl-[acyl-carrier protein] + NADP+ | cytosol | 1.1.1.100 | WP_014409073.1 | -
3-hydroxyacyl-[acyl-carrier-protein] dehydratase (n-C4:0) | (3R)-3-Hydroxyacyl-[acyl-carrier protein] => But-2-enoyl-[acyl-carrier protein] + H2O | cytosol | 4.2.1.58 | WP_014408099.1 | -
Enoyl-[acyl-carrier-protein] reductase (NADH) (n-C4:0) | But-2-enoyl-[acyl-carrier protein] + H+ + NADH => Butyryl-ACP (n-C4:0ACP) + NAD+ | cytosol | 2.3.1.- | WP_012152695.1 | -
3-oxoacyl-[acyl-carrier-protein] synthase (n-C6:0) | Butyryl-ACP (n-C4:0ACP) + H+ + Malonyl-[acyl-carrier protein] => 3-Oxohexanoyl-[acyl-carrier protein] + Acyl carrier protein + CO2 | cytosol | 2.3.1.86 | WP_014409062.1 or WP_014409072.1 | -
3-oxoacyl-[acyl-carrier-protein] reductase (n-C6:0) | 3-Oxohexanoyl-[acyl-carrier protein] + H+ + NADPH <=> (R)-3-Hydroxyhexanoyl-[acyl-carrier protein] + NADP+ | cytosol | 2.3.1.86 | WP_014409073.1 | -
3-hydroxyacyl-[acyl-carrier-protein] dehydratase (n-C6:0) | (R)-3-Hydroxyhexanoyl-[acyl-carrier protein] => H2O + Trans-Hex-2-enoyl-[acyl-carrier protein] | cytosol | 4.2.1.59 | WP_014408099.1 | -
Enoyl-[acyl-carrier-protein] reductase (NADH) (n-C6:0) | H+ + NADH + Trans-Hex-2-enoyl-[acyl-carrier protein] => Hexanoyl-ACP (n-C6:0ACP) + NAD+ | cytosol | 2.3.1.- | WP_012152695.1 | -
3-oxoacyl-[acyl-carrier-protein] synthase (n-C8:0) | H+ + Hexanoyl-ACP (n-C6:0ACP) + Malonyl-[acyl-carrier protein] => 3-Oxooctanoyl-[acyl-carrier protein] + Acyl carrier protein + CO2 | cytosol | 2.3.1.86 | WP_014409062.1 or WP_014409072.1 | -
3-oxoacyl-[acyl-carrier-protein] reductase (n-C8:0) | 3-Oxooctanoyl-[acyl-carrier protein] + H+ + NADPH <=> (R)-3-Hydroxyoctanoyl-[acyl-carrier protein] + NADP+ | cytosol | 2.3.1.86 | WP_014409073.1 | -
3-hydroxyacyl-[acyl-carrier-protein] dehydratase (n-C8:0) | (R)-3-Hydroxyoctanoyl-[acyl-carrier protein] => H2O + Trans-Oct-2-enoyl-[acyl-carrier protein] | cytosol | 4.2.1.59 | WP_014408099.1 | -
Enoyl-[acyl-carrier-protein] reductase (NADH) (n-C8:0) | H+ + NADH + Trans-Oct-2-enoyl-[acyl-carrier protein] => NAD+ + Octanoyl-ACP (n-C8:0ACP) | cytosol | 2.3.1.- | WP_012152695.1 | -
3-oxoacyl-[acyl-carrier-protein] synthase (n-C10:0) | H+ + Malonyl-[acyl-carrier protein] + Octanoyl-ACP (n-C8:0ACP) => 3-Oxodecanoyl-[acyl-carrier protein] + Acyl carrier protein + CO2 | cytosol | 2.3.1.86 | WP_014409062.1 or WP_014409072.1 | -
3-oxoacyl-[acyl-carrier-protein] reductase (n-C10:0) | 3-Oxodecanoyl-[acyl-carrier protein] + H+ + NADPH <=> (R)-3-Hydroxydecanoyl-[acyl-carrier protein] + NADP+ | cytosol | 2.3.1.86 | WP_014409073.1 | -
3-hydroxyacyl-[acyl-carrier-protein] dehydratase (n-C10:0) | (R)-3-Hydroxydecanoyl-[acyl-carrier protein] => H2O + Trans-Dec-2-enoyl-[acyl-carrier protein] | cytosol | 4.2.1.59 | WP_014408099.1 | -
Enoyl-[acyl-carrier-protein] reductase (NADH) (n-C10:0) | H+ + NADH + Trans-Dec-2-enoyl-[acyl-carrier protein] => Decanoyl-ACP (n-C10:0ACP) + NAD+ | cytosol | 2.3.1.- | WP_012152695.1 | -
3-oxoacyl-[acyl-carrier-protein] synthase (n-C12:0) | Decanoyl-ACP (n-C10:0ACP) + H+ + Malonyl-[acyl-carrier protein] => 3-Oxododecanoyl-[acyl-carrier protein] + Acyl carrier protein + CO2 | cytosol | 2.3.1.86 | WP_014409062.1 or WP_014409072.1 | -
3-oxoacyl-[acyl-carrier-protein] reductase (n-C12:0) | 3-Oxododecanoyl-[acyl-carrier protein] + H+ + NADPH <=> (R)-3-Hydroxydodecanoyl-[acyl-carrier protein] + NADP+ | cytosol | 2.3.1.86 | WP_014409073.1 | -
3-hydroxyacyl-[acyl-carrier-protein] dehydratase (n-C12:0) | (R)-3-Hydroxydodecanoyl-[acyl-carrier protein] => H2O + Trans-Dodec-2-enoyl-[acyl-carrier protein] | cytosol | 4.2.1.59 | WP_014408099.1 | -
Enoyl-[acyl-carrier-protein] reductase (NADH) (n-C12:0) | H+ + NADH + Trans-Dodec-2-enoyl-[acyl-carrier protein] => Dodecanoyl-ACP (n-C12:0ACP) + NAD+ | cytosol | 2.3.1.- | WP_012152695.1 | -
3-oxoacyl-[acyl-carrier-protein] synthase (n-C14:0) | Dodecanoyl-ACP (n-C12:0ACP) + H+ + Malonyl-[acyl-carrier protein] => 3-Oxotetradecanoyl-[acyl-carrier protein] + Acyl carrier protein + CO2 | cytosol | 2.3.1.86 | WP_014409062.1 or WP_014409072.1 | -
3-oxoacyl-[acyl-carrier-protein] reductase (n-C14:0) | 3-Oxotetradecanoyl-[acyl-carrier protein] + H+ + NADPH <=> (R)-3-Hydroxytetradecanoyl-[acyl-carrier protein] + NADP+ | cytosol | 2.3.1.86 | WP_014409073.1 | -
3-hydroxyacyl-[acyl-carrier-protein] dehydratase (n-C14:0) | (R)-3-Hydroxytetradecanoyl-[acyl-carrier protein] => H2O + Trans-Tetradec-2-enoyl-[acyl-carrier protein] | cytosol | 4.2.1.59 | WP_014408099.1 | -
Enoyl-[acyl-carrier-protein] reductase (NADH) (n-C14:0) | H+ + NADH + Trans-Tetradec-2-enoyl-[acyl-carrier protein] => Myristoyl-ACP (n-C14:0ACP) + NAD+ | cytosol | 2.3.1.- | WP_012152695.1 | -
3-oxoacyl-[acyl-carrier-protein] synthase (n-C16:0) | H+ + Malonyl-[acyl-carrier protein] + Myristoyl-ACP (n-C14:0ACP) => 3-Oxohexadecanoyl-[acyl-carrier protein] + Acyl carrier protein + CO2 | cytosol | 2.3.1.86 | WP_014409062.1 or WP_014409072.1 | -
3-oxoacyl-[acyl-carrier-protein] reductase (n-C16:0) | 3-Oxohexadecanoyl-[acyl-carrier protein] + H+ + NADPH <=> R-3-hydroxypalmitoyl-[acyl-carrier protein] + NADP+ | cytosol | 2.3.1.86 | WP_014409073.1 | -
3-hydroxyacyl-[acyl-carrier-protein] dehydratase (n-C16:0) | R-3-hydroxypalmitoyl-[acyl-carrier protein] => H2O + Trans-Hexadec-2-enoyl-[acyl-carrier protein] | cytosol | 4.2.1.59 | WP_014408099.1 | -
Enoyl-[acyl-carrier-protein] reductase (NADH) (n-C16:0) | H+ + NADH + Trans-Hexadec-2-enoyl-[acyl-carrier protein] => NAD+ + Palmitoyl-ACP (n-C16:0ACP) | cytosol | 1.3.1.9 | WP_012152695.1 | -
3-oxoacyl-[acyl-carrier-protein] synthase (n-C18:0) | H+ + Malonyl-[acyl-carrier protein] + Palmitoyl-ACP (n-C16:0ACP) => 3-Oxooctadecanoyl-[acyl-carrier protein] + Acyl carrier protein + CO2 | cytosol | 2.3.1.41 | WP_014409062.1 or WP_014409072.1 | -
3-oxoacyl-[acyl-carrier-protein] reductase (n-C18:0) | 3-Oxooctadecanoyl-[acyl-carrier protein] + H+ + NADPH <=> (R)-3-Hydroxyoctadecanoyl-[acyl-carrier protein] + NADP+ | cytosol | 1.1.1.100 | WP_014409073.1 | -
3-hydroxyacyl-[acyl-carrier-protein] dehydratase (n-C18:0) | (R)-3-Hydroxyoctadecanoyl-[acyl-carrier protein] => H2O + Trans-octadec-2-enoyl-[acyl-carrier protein] | cytosol | 4.2.1.61 | WP_014408099.1 | -
Enoyl-[acyl-carrier-protein] reductase (NADH) (n-C18:0) | H+ + NADH + Trans-octadec-2-enoyl-[acyl-carrier protein] => NAD+ + Octadecanoyl-ACP (n-C18:0ACP) | cytosol | 1.3.1.9 | WP_012152695.1 | -
Enoyl-[acyl-carrier-protein] reductase (NADPH) (n-C18:0) | H+ + NADPH + Trans-octadec-2-enoyl-[acyl-carrier protein] => NADP+ + Octadecanoyl-ACP (n-C18:0ACP) | cytosol | 1.3.1.10 | WP_012152695.1 | -
Acyl-[acyl-carrier-protein] synthetase (n-C14:0) | Acyl carrier protein + ATP + Tetradecanoate (n-C14:0) => AMP + Myristoyl-ACP (n-C14:0ACP) + Diphosphate | cytosol | 6.2.1.20 | WP_014408882.1 or (WP_004997429.1 and WP_014408882.1) | -
Acyl-[acyl-carrier-protein] synthetase  (n-C14:1) | Acyl carrier protein + ATP + Tetradecenoate (n-C14:1) => AMP + Diphosphate + Cis-tetradec-7-enoyl-[acyl-carrier protein] (n-C14:1) | cytosol | 6.2.1.20 | WP_014408882.1 or (WP_004997429.1 and WP_014408882.1) | -
3-oxoacyl-[acyl-carrier-protein] synthase (n-C16:1) | H+ + Malonyl-[acyl-carrier protein] + Cis-tetradec-7-enoyl-[acyl-carrier protein] (n-C14:1) => 3-oxo-cis-palm-9-eoyl-[acyl-carrier protein] + Acyl carrier protein + CO2 | cytosol | 2.3.1.41 | WP_014409062.1 or WP_014409072.1 | -
3-oxoacyl-[acyl-carrier-protein] reductase (n-C16:1) | 3-oxo-cis-palm-9-eoyl-[acyl-carrier protein] + H+ + NADPH => (R)-3-hydroxy-cis-palm-9-eoyl-[acyl-carrier protein] + NADP+ | cytosol | 1.1.1.100 | WP_014409073.1 | -
3-hydroxyacyl-[acyl-carrier-protein] dehydratase (n-C16:1) | (R)-3-hydroxy-cis-palm-9-eoyl-[acyl-carrier protein] => H2O + Trans-3-cis-9-palmitoleoyl-[acyl-carrier protein] | cytosol | 4.2.1.61 | WP_014408099.1 | -
Enoyl-[acyl-carrier-protein] reductase (NADH) (n-C16:1) | H+ + NADH + Trans-3-cis-9-palmitoleoyl-[acyl-carrier protein] => Cis-hexadec-9-enoyl-[acyl-carrier protein] (n-C16:1) + NAD+ | cytosol | 1.3.1.9 | WP_012152695.1 | -
3-oxoacyl-[acyl-carrier-protein] synthase (n-C18:1) | H+ + Cis-hexadec-9-enoyl-[acyl-carrier protein] (n-C16:1) + Malonyl-[acyl-carrier protein] => 3-oxo-cis-vacc-11-enoyl-[acyl-carrier protein] + Acyl carrier protein + CO2 | cytosol | 2.3.1.179 | WP_014409062.1 or WP_014409072.1 | -
3-oxoacyl-[acyl-carrier-protein] reductase (n-C18:1) | 3-oxo-cis-vacc-11-enoyl-[acyl-carrier protein] + H+ + NADPH => (R)-3-hydroxy-cis-vacc-11-enoyl-[acyl-carrier protein] + NADP+ | cytosol | 1.1.1.100 | WP_014409073.1 | -
3-hydroxyacyl-[acyl-carrier-protein] dehydratase (n-C18:1) | (R)-3-hydroxy-cis-vacc-11-enoyl-[acyl-carrier protein] => H2O + Trans-3-cis-11-vacceoyl-[acyl-carrier protein] | cytosol | 4.2.1.61 | WP_014408099.1 | -
Enoyl-[acyl-carrier-protein] reductase (NADH) (n-C18:1) | H+ + NADH + Trans-3-cis-11-vacceoyl-[acyl-carrier protein] => NAD+ + Cis-octadec-11-enoyl-[acyl-carrier protein] (n-C18:1) | cytosol | 1.3.1.9 | WP_012152695.1 | -
Enoyl-[acyl-carrier-protein] reductase (NADPH) (n-C18:1) | H+ + NADPH + Trans-3-cis-11-vacceoyl-[acyl-carrier protein] => NADP+ + Cis-octadec-11-enoyl-[acyl-carrier protein] (n-C18:1) | cytosol | 1.3.1.10 | WP_012152695.1 | -
Acyl-[acyl-carrier-protein] synthetase  (n-C16:0) | Acyl carrier protein + ATP + Hexadecanoate (n-C16:0) => AMP + Palmitoyl-ACP (n-C16:0ACP) + Diphosphate | cytosol | 6.2.1.20 | WP_014408882.1 or (WP_004997429.1 and WP_014408882.1) | -
Acyl-[acyl-carrier-protein] synthetase  (n-C16:1) | Acyl carrier protein + ATP + Hexadecenoate (n-C16:1) => AMP + Cis-hexadec-9-enoyl-[acyl-carrier protein] (n-C16:1) + Diphosphate | cytosol | - | WP_014408882.1 or (WP_004997429.1 and WP_014408882.1) | -
Acyl-[acyl-carrier-protein] synthetase  (n-C18:1) | Acyl carrier protein + ATP + Octadecenoate (n-C18:1) => AMP + Cis-octadec-11-enoyl-[acyl-carrier protein] (n-C18:1) + Diphosphate | cytosol | - | WP_014408882.1 or (WP_004997429.1 and WP_014408882.1) | -
Acyl-[acyl-carrier-protein] synthetase  (n-C18:0) | Acyl carrier protein + ATP + Octadecanoate (n-C18:0) => AMP + Octadecanoyl-ACP (n-C18:0ACP) + Diphosphate | cytosol | 6.2.1.20 | WP_004997429.1 and WP_014408882.1 | -
Acyl-[acyl-carrier-protein] synthetase  (n-C12:0) | Acyl carrier protein + ATP + Dodecanoate (n-C12:0) => AMP + Dodecanoyl-ACP (n-C12:0ACP) + Diphosphate | cytosol | 6.2.1. | WP_004997429.1 and WP_014408882.1 | -
Acyl-[acyl-carrier-protein] synthetase  (n-C8:0) | Acyl carrier protein + ATP + Octanoate (n-C8:0) => AMP + Octanoyl-ACP (n-C8:0ACP) + Diphosphate | cytosol | 6.2.1. | WP_004997429.1 and WP_014408882.1 | -
Fatty-acyl-ACP hydrolase | H2O + Octanoyl-ACP (n-C8:0ACP) => Acyl carrier protein + H+ + Octanoate (n-C8:0) | cytosol | 3.1.2.21 | - | -
Enoyl-[acyl-carrier-protein] reductase (NADPH) (n-C16:1) | H+ + NADPH + Trans-3-cis-9-palmitoleoyl-[acyl-carrier protein] => Cis-hexadec-9-enoyl-[acyl-carrier protein] (n-C16:1) + NADP+ | cytosol | 1.3.1.10 | WP_012152695.1 | -
Fatty-acyl-ACP hydrolase | H2O + Cis-tetradec-7-enoyl-[acyl-carrier protein] (n-C14:1) => Acyl carrier protein + H+ + Tetradecenoate (n-C14:1) | cytosol | 3.1.2.14 | - | -
Enoyl-[acyl-carrier-protein] reductase (NADPH) (n-C16:0) | H+ + NADPH + Trans-Hexadec-2-enoyl-[acyl-carrier protein] => NADP+ + Palmitoyl-ACP (n-C16:0ACP) | cytosol | 1.3.1.10 | WP_012152695.1 | -
Enoyl-[acyl-carrier-protein] reductase (NADPH) (n-C14:0) | H+ + NADPH + Trans-Tetradec-2-enoyl-[acyl-carrier protein] => Myristoyl-ACP (n-C14:0ACP) + NADP+ | cytosol | 2.3.1.86 | WP_012152695.1 | -
Enoyl-[acyl-carrier-protein] reductase (NADPH) (n-C12:0) | H+ + NADPH + Trans-Dodec-2-enoyl-[acyl-carrier protein] => Dodecanoyl-ACP (n-C12:0ACP) + NADP+ | cytosol | 2.3.1.86 | WP_012152695.1 | -
Enoyl-[acyl-carrier-protein] reductase (NADPH) (n-C10:0) | H+ + NADPH + Trans-Dec-2-enoyl-[acyl-carrier protein] => Decanoyl-ACP (n-C10:0ACP) + NADP+ | cytosol | 2.3.1.86 | WP_012152695.1 | -
Trans-2-decenoyl-ACP isomerase | Trans-Dec-2-enoyl-[acyl-carrier protein] <=> Cis-dec-3-enoyl-[acyl-carrier protein] (n-C10:1) | cytosol | - | WP_014408099.1 | -
3-oxoacyl-[acyl-carrier-protein] synthase (n-C12:1) | Cis-dec-3-enoyl-[acyl-carrier protein] (n-C10:1) + H+ + Malonyl-[acyl-carrier protein] => 3-oxo-cis-dodec-5-enoyl-[acyl-carrier protein] + Acyl carrier protein + CO2 | cytosol | 2.3.1.41 | WP_014409062.1 or WP_014409072.1 | -
3-oxoacyl-[acyl-carrier-protein] reductase (n-C12:1) | 3-oxo-cis-dodec-5-enoyl-[acyl-carrier protein] + H+ + NADPH => (R)-3-hydroxy-cis-dodec-5-enoyl-[acyl-carrier protein] + NADP+ | cytosol | 1.1.1.100 | WP_014409073.1 | -
3-hydroxyacyl-[acyl-carrier-protein] dehydratase (n-C12:1) | (R)-3-hydroxy-cis-dodec-5-enoyl-[acyl-carrier protein] => H2O + Trans-3-cis-5-dodecenoyl-[acyl-carrier protein] | cytosol | 4.2.1.61 | WP_014408099.1 | -
Enoyl-[acyl-carrier-protein] reductase (NADH) (n-C12:1) | H+ + NADH + Trans-3-cis-5-dodecenoyl-[acyl-carrier protein] => Cis-dodec-5-enoyl-[acyl-carrier protein] (n-C12:1) + NAD+ | cytosol | 1.3.1.9 | WP_012152695.1 | -
3-oxoacyl-[acyl-carrier-protein] synthase (n-C14:1) | Cis-dodec-5-enoyl-[acyl-carrier protein] (n-C12:1) + H+ + Malonyl-[acyl-carrier protein] => 3-oxo-cis-myristol-7-eoyl-[acyl-carrier protein] + Acyl carrier protein + CO2 | cytosol | 2.3.1.41 | WP_014409062.1 or WP_014409072.1 | -
3-oxoacyl-[acyl-carrier-protein] reductase (n-C14:1) | 3-oxo-cis-myristol-7-eoyl-[acyl-carrier protein] + H+ + NADPH => (R)-3-hydroxy-cis-myristol-7-eoyl-[acyl-carrier protein] + NADP+ | cytosol | 1.1.1.100 | WP_014409073.1 | -
3-hydroxyacyl-[acyl-carrier-protein] dehydratase (n-C14:1) | (R)-3-hydroxy-cis-myristol-7-eoyl-[acyl-carrier protein] => H2O + Trans-3-cis-7-myristoleoyl-[acyl-carrier protein] | cytosol | 4.2.1.61 | WP_014408099.1 | -
Enoyl-[acyl-carrier-protein] reductase (NADH) (n-C14:1) | H+ + NADH + Trans-3-cis-7-myristoleoyl-[acyl-carrier protein] => NAD+ + Cis-tetradec-7-enoyl-[acyl-carrier protein] (n-C14:1) | cytosol | 1.3.1.9 | WP_012152695.1 | -
Enoyl-[acyl-carrier-protein] reductase (NADPH) (n-C14:1) | H+ + NADPH + Trans-3-cis-7-myristoleoyl-[acyl-carrier protein] => NADP+ + Cis-tetradec-7-enoyl-[acyl-carrier protein] (n-C14:1) | cytosol | 1.3.1.10 | WP_012152695.1 | -
Enoyl-[acyl-carrier-protein] reductase (NADPH) (n-C12:1) | H+ + NADPH + Trans-3-cis-5-dodecenoyl-[acyl-carrier protein] => Cis-dodec-5-enoyl-[acyl-carrier protein] (n-C12:1) + NADP+ | cytosol | 1.3.1.10 | WP_012152695.1 | -
Enoyl-[acyl-carrier-protein] reductase (NADPH) (n-C8:0) | H+ + NADPH + Trans-Oct-2-enoyl-[acyl-carrier protein] => NADP+ + Octanoyl-ACP (n-C8:0ACP) | cytosol | 2.3.1.86 | WP_012152695.1 | -
Enoyl-[acyl-carrier-protein] reductase (NADPH) (n-C6:0) | H+ + NADPH + Trans-Hex-2-enoyl-[acyl-carrier protein] => Hexanoyl-ACP (n-C6:0ACP) + NADP+ | cytosol | 2.3.1.86 | WP_012152695.1 | -
Enoyl-[acyl-carrier-protein] reductase (NADPH) (n-C4:0) | But-2-enoyl-[acyl-carrier protein] + H+ + NADPH => Butyryl-ACP (n-C4:0ACP) + NADP+ | cytosol | 2.3.1.86 | WP_012152695.1 | -
D-alanine-D-alanine ligase (reversible) | 2 D-Alanine + ATP <=> ADP + D-Alanyl-D-alanine + H+ + Phosphate | cytosol | 6.3.2.4 | WP_014408355.1 | -
UDP-N-acetylmuramoyl-L-alanyl-D-glutamyl-meso-2,6-diaminopimeloyl-D-alanyl-D-alanine synthetase | D-Alanyl-D-alanine + ATP + UDP-N-acetylmuramoyl-L-alanyl-D-gamma-glutamyl-meso-2,6-diaminopimelate => ADP + H+ + Phosphate + UDP-N-acetylmuramoyl-L-alanyl-D-glutamyl-meso-2,6-diaminopimeloyl-D-alanyl-D-alanine | cytosol | 6.3.2.10 | WP_014408841.1 | -
Phospho-N-acetylmuramoyl-pentapeptide-transferase (meso-2,6-diaminopimelate) | Undecaprenyl phosphate + UDP-N-acetylmuramoyl-L-alanyl-D-glutamyl-meso-2,6-diaminopimeloyl-D-alanyl-D-alanine => Undecaprenyl-diphospho-N-acetylmuramoyl-L-alanyl-D-glutamyl-meso-2,6-diaminopimeloyl-D-alanyl-D-alanine + UMP | cytosol | 2.7.8.13 | WP_014365610.1 | -
UDP-N-acetylglucosamine-N-acetylmuramyl-(pentapeptide)pyrophosphoryl-undecaprenol N-acetylglucosamine transferase | UDP-N-acetyl-D-glucosamine + Undecaprenyl-diphospho-N-acetylmuramoyl-L-alanyl-D-glutamyl-meso-2,6-diaminopimeloyl-D-alanyl-D-alanine => H+ + Undecaprenyl-diphospho-N-acetylmuramoyl-(N-acetylglucosamine)-L-ala-D-glu-meso-2,6-diaminopimeloyl-D-ala-D-ala + UDP | cytosol | 2.4.1.227 | WP_014408558.1 | -
PBP substrate translocator | Undecaprenyl-diphospho-N-acetylmuramoyl-(N-acetylglucosamine)-L-ala-D-glu-meso-2,6-diaminopimeloyl-D-ala-D-ala [cytosol] <=> Undecaprenyl-diphospho-N-acetylmuramoyl-(N-acetylglucosamine)-L-ala-D-glu-meso-2,6-diaminopimeloyl-D-ala-D-ala [extracellular space] | several | - | - | -
Fatty-acid-CoA ligase (tetradecenoate transport via vectoral Co-A coupling) | ATP [cytosol] + CoA [cytosol] + H+ [periplasm] + Tetradecenoate (n-C14:1) [periplasm] => AMP [cytosol] + H+ [cytosol] + Diphosphate [cytosol] + Tetradecenoyl-CoA (n-C14:1CoA) [cytosol] | several | - | - | -
Fatty-acid-CoA thioesterase (tetradecenoate) | H2O + Tetradecenoyl-CoA (n-C14:1CoA) => CoA + H+ + Tetradecenoate (n-C14:1) | cytosol | - | - | -
Fatty-acid-CoA ligase (hexadecanoate transport via vectoral Co-A coupling) | ATP [cytosol] + CoA [cytosol] + H+ [periplasm] + Hexadecanoate (n-C16:0) [periplasm] => AMP [cytosol] + H+ [cytosol] + Palmitoyl-CoA (n-C16:0CoA) [cytosol] + Diphosphate [cytosol] | several | - | - | -
Fatty-acid-CoA ligase (hexadecenoate transport via vectoral Co-A coupling) | ATP [cytosol] + CoA [cytosol] + H+ [periplasm] + Hexadecenoate (n-C16:1) [periplasm] => AMP [cytosol] + H+ [cytosol] + Hexadecenoyl-CoA (n-C16:1CoA) [cytosol] + Diphosphate [cytosol] | several | - | - | -
Fatty-acid-CoA thioesterase (hexadecenoate) | H2O + Hexadecenoyl-CoA (n-C16:1CoA) => CoA + H+ + Hexadecenoate (n-C16:1) | cytosol | - | - | -
Glucosamine-1-phosphate N-acetyltransferase | Acetyl-CoA + D-Glucosamine 1-phosphate => N-Acetyl-D-glucosamine 1-phosphate + CoA + H+ | cytosol | 2.3.1.157 | WP_014408705.1 | -
UDP-N-acetylglucosamine diphosphorylase | N-Acetyl-D-glucosamine 1-phosphate + H+ + UTP => Diphosphate + UDP-N-acetyl-D-glucosamine | cytosol | 2.7.7.23 | WP_014408705.1 | -
UDP-N-acetylglucosamine 1-carboxyvinyltransferase | Phosphoenolpyruvate + UDP-N-acetyl-D-glucosamine => Phosphate + UDP-N-acetyl-3-O-(1-carboxyvinyl)-D-glucosamine | cytosol | 2.5.1.7 | WP_014408818.1 | -
UDP-N-acetylenolpyruvoylglucosamine reductase | H+ + NADPH + UDP-N-acetyl-3-O-(1-carboxyvinyl)-D-glucosamine => NADP+ + UDP-N-acetylmuramate | cytosol | 1.3.1.98 | WP_014408354.1 | -
UDP-N-acetylmuramoyl-L-alanine synthetase | L-Alanine + ATP + UDP-N-acetylmuramate => ADP + H+ + Phosphate + UDP-N-acetylmuramoyl-L-alanine | cytosol | 6.3.2.8 | WP_014408353.1 | -
UDP-N-acetylmuramoyl-L-alanyl-D-glutamate synthetase | ATP + D-Glutamate + UDP-N-acetylmuramoyl-L-alanine => ADP + H+ + Phosphate + UDP-N-acetylmuramoyl-L-alanyl-D-glutamate | cytosol | 6.3.2.9 | WP_014408556.1 | -
UDP-N-acetylmuramoyl-L-alanyl-D-glutamyl-meso-2,6-diaminopimelate synthetase | Meso-2,6-Diaminoheptanedioate + ATP + UDP-N-acetylmuramoyl-L-alanyl-D-glutamate => ADP + H+ + Phosphate + UDP-N-acetylmuramoyl-L-alanyl-D-gamma-glutamyl-meso-2,6-diaminopimelate | cytosol | 6.3.2.13 | WP_014408842.1 | -
Alpha-D-glucose cytidylyltransferase | CTP + D-Glucose 1-phosphate + H+ <=> Diphosphate + CDP-glucose | cytosol | 2.7.7.33 | - | -
CDP glucose 4 6 dehydratase | CDP-glucose => H2O + CDP-4-dehydro-6-deoxy-D-glucose | cytosol | 4.2.1.45 | - | -
CDP 4 dehydro 6 deoxyglucose reductase | H+ + NADH + CDP-4-dehydro-6-deoxy-D-glucose => H2O + NAD+ + CDP-4-dehydro-3-6-dideoxy-D-glucose | cytosol | - | - | -
CDP abequose synthase | H+ + NADH + CDP-4-dehydro-3-6-dideoxy-D-glucose => NAD+ + CDP-abequose | cytosol | - | - | -
Abequosyl transferase | CDP-abequose + Undecaprenyl diphosphate galactose-rhamnose-mannose => CDP + H+ + Undecaprenyl diphosphate galactose-rhamnose-mannose-abequose | cytosol | - | - | -
O-antigen Acetyl-Transferase | Acetyl-CoA + Undecaprenyl diphosphate galactose-rhamnose-mannose-abequose => CoA + Undecaprenyl diphosphate galactose-rhamnose-mannose-abequose-acetyl | cytosol | - | - | -
Glucose-1-phosphate thymidylyltransferase | DTTP + D-Glucose 1-phosphate + H+ => DTDPglucose + Diphosphate | cytosol | 2.7.7.24 | WP_014365115.1 | -
DTDPglucose 4,6-dehydratase | DTDPglucose => DTDP-4-dehydro-6-deoxy-D-glucose + H2O | cytosol | 4.2.1.46 | WP_014408102.1 or WP_014408466.1 | -
DTDP-4-dehydrorhamnose 3,5-epimerase | DTDP-4-dehydro-6-deoxy-D-glucose => DTDP-4-dehydro-6-deoxy-L-mannose | cytosol | 5.1.3.13 | - | -
DTDP-4-dehydrorhamnose reductase | DTDP-4-dehydro-6-deoxy-L-mannose + H+ + NADPH => DTDP-L-rhamnose + NADP+ | cytosol | 1.1.1.133 | WP_014408465.1 | -
Rhamnosyl transferase | DTDP-L-rhamnose + Undecaprenyl diphosphate galactose => DTDP + H+ + Undecaprenyl diphosphate galactose-rhamnose | cytosol | - | - | -
Mannosyl transferase | GDP-D-mannose + Undecaprenyl diphosphate galactose-rhamnose => GDP + H+ + Undecaprenyl diphosphate galactose-rhamnose-mannose | cytosol | - | - | -
UTP-glucose-1-phosphate uridylyltransferase (irreversible) | D-Glucose 1-phosphate + H+ + UTP => Diphosphate + UDPglucose | cytosol | 2.7.7.9 | - | -
UDPglucose 6-dehydrogenase | H2O + 2 NAD+ + UDPglucose => 3 H+ + 2 NADH + UDP-D-glucuronate | cytosol | 1.1.1.22 | WP_014409052.1 | -
Glutamine-fructose-6-phosphate transaminase | D-Fructose 6-phosphate + L-Glutamine => D-Glucosamine 6-phosphate + L-Glutamate | cytosol | 2.6.1.16 | - | -
Phosphoglucosamine mutase | D-Glucosamine 1-phosphate <=> D-Glucosamine 6-phosphate | cytosol | 5.4.2.10 | - | -
Murein D,D-carboxypeptidase (murein5px4p) (periplasm) | H2O + Two disacharide linked murein units, pentapeptide crosslinked tetrapeptide (A2pm->D-ala) (middle of chain) => D-Alanine + Two disacharide linked murein units, tetrapeptide corsslinked tetrapeptide (A2pm->D-ala) (middle of chain) | extracellular space | 3.4.16.4 | WP_014408537.1 | -
Murein D,D-carboxypeptidase (murein5px4px4p) (periplasm) | H2O + Three disacharide linked murein units (pentapeptide crosslinked tetrapeptide (A2pm->D-ala) tetrapeptide corsslinked tetrapeptide (A2pm->D-ala)) (middle of chain) => D-Alanine + Three disacharide linked murein units (tetrapeptide crosslinked tetrapeptide (A2pm->D-ala) & tetrapeptide corsslinked tetrapeptide (A2pm->D-ala)) (middle of chain) | extracellular space | 3.4.16.4 | WP_014408537.1 | -
Murein D,D-carboxypeptidase (murein5p5p) (periplasm) | H2O + Two linked disacharide pentapeptide murein units (uncrosslinked, middle of chain) => D-Alanine + Two linked disacharide pentapeptide and tetrapeptide murein units (uncrosslinked, middle of chain) | extracellular space | 3.4.16.4 | WP_014408537.1 | -
Murein D,D-carboxypeptidase (murein5p4p) (periplasm) | H2O + Two linked disacharide pentapeptide and tetrapeptide murein units (uncrosslinked, middle of chain) => D-Alanine + Two linked disacharide tetrapeptide murein units (uncrosslinked, middle of chain) | extracellular space | 3.4.16.4 | WP_014408537.1 | -
Murein D,D-carboxypeptidase (murein5p3p) (periplasm) | H2O + Two linked disacharide pentapeptide and tripeptide murein units (uncrosslinked, middle of chain) => D-Alanine + Two linked disacharide tetrapeptide and tripeptide murein units (uncrosslinked, middle of chain) | extracellular space | 3.4.16.4 | WP_014408537.1 | -
Phospholipase A (phosphatidylglycerol) | H2O + 0.02 Phosphatidylglycerol (Ecoli) => H+ + 0.36 Hexadecanoate (n-C16:0) + 0.07 Hexadecenoate (n-C16:1) + 0.5 Octadecenoate (n-C18:1) + 0.02 Tetradecanoate (n-C14:0) + 0.05 Tetradecenoate (n-C14:1) + 0.02 Acyl-glycerophosphoglycerol (E.coli) | cytosol | - | - | -
Lysophospholipase L (acyl-glycerophosphoglycerol) | H2O + 0.02 Acyl-glycerophosphoglycerol (E.coli) => Glycerophosphoglycerol + H+ + 0.36 Hexadecanoate (n-C16:0) + 0.07 Hexadecenoate (n-C16:1) + 0.5 Octadecenoate (n-C18:1) + 0.02 Tetradecanoate (n-C14:0) + 0.05 Tetradecenoate (n-C14:1) | cytosol | - | - | -
Undecaprenyl-diphosphatase | H2O + Undecaprenyl diphosphate => H+ + Phosphate + Undecaprenyl phosphate | cytosol | - | - | -
Undecaprenol-phosphate galactosephosphotransferase | 2 H+ + Undecaprenyl phosphate + UDPgalactose => UMP + Undecaprenyl diphosphate galactose | cytosol | - | - | -